A KEGG organism pathway
Organism: Rubinisphaera brasiliensis (Prokaryotes > Bacteria > Planctomycetota > Rubinisphaera)
Projected from a reference pathway through KEGG orthologs, so not all of it need apply to this organism.

Genes:
* Plabr_4506: peptidyl-prolyl cis-trans isomerase cyclophilin type [K03767; EC 5.2.1.8]
* Plabr_4552: peptidyl-prolyl cis-trans isomerase cyclophilin type [K03767; EC 5.2.1.8]

Name of this pathway: Viral life cycle - HIV-1 - Rubinisphaera brasiliensis
KEGG pathway pbs03250
Class: Genetic Information Processing > Information processing in viruses
